# Nutrient uptake > metal homeostasis > copper > uptake transport

Organism: Lolium perenne
Source: MapMan bin assignment (PLAZA 5.0)

Nutrient uptake > metal homeostasis > copper > uptake transport > copper transporter (COPT) (3):
- V3.Lp_chr2_0G16508
- V3.Lp_chr5_0G13566
- V3.Lp_scaffold_5733G4

Identifier: 25.4.3.2
Parent bin: Nutrient uptake > metal homeostasis > copper
Child terms with annotated genes: Nutrient uptake > metal homeostasis > copper > uptake transport > copper transporter (COPT) (3)
